# Mismatch repair - Sinorhizobium mexicanum
KEGG pathway emx03430
Organism: Sinorhizobium mexicanum (Prokaryotes > Bacteria > Alphaproteobacteria > Sinorhizobium)
Genes are placed on KEGG's reference pathway by orthology. The organism may not use every step.
Class: Genetic Information Processing > Replication and repair

## Genes
  mutS (FKV68_02400): DNA mismatch repair protein MutS [K03555]
  mutL (FKV68_04430): DNA mismatch repair endonuclease MutL [K03572]
  FKV68_25690: ATP-dependent helicase [K03657; EC 5.6.2.4]
  FKV68_14105: AAA family ATPase [K03657; EC 5.6.2.4]
  FKV68_01850: exodeoxyribonuclease VII large subunit [K03601; EC 3.1.11.6]
  FKV68_04770: exodeoxyribonuclease VII small subunit [K03602; EC 3.1.11.6]
  recJ (FKV68_08350): single-stranded-DNA-specific exonuclease RecJ [K07462; EC 3.1.-.-]
  FKV68_10000: single-stranded DNA-binding protein [K03111]
  dnaE (FKV68_06920): DNA polymerase III subunit alpha [K02337; EC 2.7.7.7]
  FKV68_02040: DNA polymerase III subunit beta [K02338; EC 2.7.7.7]
  FKV68_01405: DNA polymerase III subunit gamma/tau [K02343; EC 2.7.7.7]
  FKV68_20500: DNA polymerase III subunit delta [K02340; EC 2.7.7.7]
  FKV68_09825: DNA polymerase III subunit delta' [K02341; EC 2.7.7.7]
  FKV68_21035: 3'-5' exonuclease [K02342; EC 2.7.7.7]
  FKV68_22830: 3'-5' exonuclease [K02342; EC 2.7.7.7]
  dnaQ (FKV68_00025): DNA polymerase III subunit epsilon [K02342; EC 2.7.7.7]
  FKV68_06225: DNA polymerase III subunit chi [K02339; EC 2.7.7.7]
  ligA (FKV68_14220): NAD-dependent DNA ligase LigA [K01972; EC 6.5.1.2]
